A KEGG organism pathway
Organism: Caldimonas brevitalea (Prokaryotes > Bacteria > Betaproteobacteria > Caldimonas)
The steps and any description are KEGG's general ones. This genome's genes are matched to them by orthology.

Reactions:
Succinate + Quinone => Fumarate + Hydroquinone. Quinone + Succinate <=> Hydroquinone + Fumarate (R02164, EC 1.3.5.1). Catalysed by succinate dehydrogenase flavoprotein subunit: sdhA (AAW51_1580); succinate dehydrogenase iron-sulfur subunit: sdhB (AAW51_1581); succinate dehydrogenase cytochrome b subunit: sdhC (AAW51_1578); succinate dehydrogenase membrane anchor subunit: sdhD (AAW51_1579).
Ubiquinone + NADH + H+ => Ubiquinol + NAD+. Ubiquinone + NADH + H+ + 4 H+ <=> Ubiquinol + NAD+ + 4 H+ (R11945, EC 7.1.1.2). Catalysed by NADH-quinone oxidoreductase subunit A: nuoA (AAW51_1736); NADH-quinone oxidoreductase subunit B: nuoB (AAW51_1737); NADH-quinone oxidoreductase subunit C: nuoC (AAW51_1738); NADH-quinone oxidoreductase subunit D: nuoD (AAW51_1739); NADH-quinone oxidoreductase subunit E: nuoE (AAW51_1740); NADH-quinone oxidoreductase subunit F: nuoF (AAW51_1741); NADH-quinone oxidoreductase subunit G: nuoG (AAW51_1742); NADH-quinone oxidoreductase subunit H: nuoH (AAW51_1743); NADH-quinone oxidoreductase subunit I: nuoI (AAW51_1744); NADH-quinone oxidoreductase subunit J: nuoJ (AAW51_1745); NADH-quinone oxidoreductase subunit K: nuoK (AAW51_1746); NADH-quinone oxidoreductase subunit L: nuoL (AAW51_1747); NADH-quinone oxidoreductase subunit M: nuoM (AAW51_1748); NADH-quinone oxidoreductase subunit N: nuoN (AAW51_1749).

Other genes on the map:
ndh (AAW51_3327): pyridine nucleotide-disulfide oxidoreductase [K03885; EC 1.6.5.9]
AAW51_4638: ubiquinol-cytochrome C reductase [K00411; EC 7.1.1.8]
AAW51_4637: cytochrome B [K00412]
AAW51_4636: cytochrome C [K00413]
cyoE (AAW51_1106): protoheme IX farnesyltransferase [K02257; EC 2.5.1.141]
cyoD (AAW51_0633): cytochrome o ubiquinol oxidase operon protein [K02300]
coxC (AAW51_1101): MFS transporter [K02276; EC 7.1.1.9]
coxA (AAW51_1097): cytochrome oxidase subunit I [K02274; EC 7.1.1.9]
coxA (AAW51_3561): cytochrome oxidase subunit I [K02274; EC 7.1.1.9]
coxA (AAW51_4181): cytochrome C oxidase subunit I [K02274; EC 7.1.1.9]
coxAC (AAW51_3354): cytochrome B561 [K15408; EC 7.1.1.9]
coxB (AAW51_1096): cytochrome C oxidase subunit II [K02275; EC 7.1.1.9]
coxB (AAW51_3353): cytochrome C oxidase subunit II [K02275; EC 7.1.1.9]
coxB (AAW51_4180): cytochrome C oxidase subunit II [K02275; EC 7.1.1.9]
AAW51_1099: cytochrome C oxidase assembly protein [K02258]
AAW51_1105: cytochrome C oxidase subunit I [K02259; EC 1.17.99.9]
ccoN (AAW51_1958): cbb3-type cytochrome c oxidase subunit I [K00404; EC 7.1.1.9]
ccoO (AAW51_1959): cbb3-type cytochrome c oxidase subunit II [K00405]
ccoQ (AAW51_1960): cytochrome oxidase [K00407]
ccoP (AAW51_1961): cytochrome oxidase subunit III [K00406]
cyoC (AAW51_0632): cytochrome o ubiquinol oxidase subunit III [K02299]
cyoB (AAW51_0631): cytochrome o ubiquinol oxidase subunit I [K02298; EC 7.1.1.3]
cyoA (AAW51_0630): cytochrome o ubiquinol oxidase subunit II [K02297; EC 7.1.1.3]
cydA (AAW51_3588): membrane protein [K00425; EC 7.1.1.7]
cydB (AAW51_3587): cytochrome d ubiquinol oxidase subunit II [K00426; EC 7.1.1.7]
AAW51_1515: hypothetical protein [K08738]
AAW51_1718: cytochrome C' [K08738]
AAW51_3352: cytochrome C [K08738]
AAW51_3884: histidine kinase [K08738]
AAW51_4187: cytochrome C' [K08738]
AAW51_5153: methyl-accepting chemotaxis protein [K08738]
AAW51_5016: ATP F0F1 synthase subunit alpha [K02111; EC 7.1.2.2, 7.2.2.1]
AAW51_5014: ATP synthase F0F1 subunit beta [K02112; EC 7.1.2.2, 7.2.2.1]
AAW51_5015: ATP F0F1 synthase subunit gamma [K02115]
AAW51_5017: ATP synthase F0F1 subunit delta [K02113]
AAW51_5013: ATP synthase F0F1 subunit epsilon [K02114]
AAW51_5020: ATP synthase subunit A [K02108]
AAW51_5018: ATP synthase subunit B [K02109]
AAW51_5019: ATP synthase F0F1 subunit C [K02110]
ppa (AAW51_3162): inorganic pyrophosphatase [K01507; EC 3.6.1.1]
ppk (AAW51_1410): polyphosphate kinase [K00937; EC 2.7.4.1]

This pathway is Oxidative phosphorylation - Caldimonas brevitalea.
KEGG pathway pbh00190
Class: Metabolism > Energy metabolism

Modules complete in this genome:
Cytochrome c oxidase, cbb3-type (M00156)
NADH:quinone oxidoreductase, prokaryotes (M00144)
Succinate dehydrogenase, prokaryotes (M00149)
Cytochrome bc1 complex respiratory unit (M00151)
Cytochrome c oxidase, prokaryotes (M00155)
Cytochrome o ubiquinol oxidase (M00417)
F-type ATPase, prokaryotes and chloroplasts (M00157)
